One subsystem of AGORA2 Bacteroides faecis ERR1203949, a genome-scale metabolic model of Bacteroides faecis ERR1203949, version 2.01: 134 reactions and 103 genes.

- ATP + H2O -> ADP + H+ + phosphate in the cytosol. Demand for ATP, Cytosolic, no gene assigned.
- -> DNA replication in the cytosol. DNA replication, encoded by unknown genes and ERR1203949.contigs.RAST.CDS.1969 and ERR1203949.contigs.RAST.CDS.5179 and unknown gene and ERR1203949.contigs.RAST.CDS.3835 and ERR1203949.contigs.RAST.CDS.2899 and ERR1203949.contigs.RAST.CDS.2573 and ERR1203949.contigs.RAST.CDS.3148 and ERR1203949.contigs.RAST.CDS.1732 and unknown gene and (ERR1203949.contigs.RAST.CDS.4908 or ERR1203949.contigs.RAST.CDS.2061 or ERR1203949.contigs.RAST.CDS.1413 or ERR1203949.contigs.RAST.CDS.1414 or ERR1203949.contigs.RAST.CDS.219 or ERR1203949.contigs.RAST.CDS.2612) and ERR1203949.contigs.RAST.CDS.4352 and unknown gene and ERR1203949.contigs.RAST.CDS.1835 and unknown gene and ERR1203949.contigs.RAST.CDS.2668 and ERR1203949.contigs.RAST.CDS.2174 and ERR1203949.contigs.RAST.CDS.4817 and ERR1203949.contigs.RAST.CDS.3644 and ERR1203949.contigs.RAST.CDS.5159 and ERR1203949.contigs.RAST.CDS.3161 and ERR1203949.contigs.RAST.CDS.3154.
- -> Protein biosynthesis in the cytosol. Protein biosynthesis, encoded by ERR1203949.contigs.RAST.CDS.1987 and ERR1203949.contigs.RAST.CDS.2010 and ERR1203949.contigs.RAST.CDS.2015 and ERR1203949.contigs.RAST.CDS.2724 and ERR1203949.contigs.RAST.CDS.1930 and ERR1203949.contigs.RAST.CDS.1979 and ERR1203949.contigs.RAST.CDS.709 and ERR1203949.contigs.RAST.CDS.2003 and ERR1203949.contigs.RAST.CDS.2001 and ERR1203949.contigs.RAST.CDS.4840 and ERR1203949.contigs.RAST.CDS.1083 and (ERR1203949.contigs.RAST.CDS.4784 or ERR1203949.contigs.RAST.CDS.1323) and ERR1203949.contigs.RAST.CDS.4851 and ERR1203949.contigs.RAST.CDS.1973 and ERR1203949.contigs.RAST.CDS.1999 and ERR1203949.contigs.RAST.CDS.2024 and ERR1203949.contigs.RAST.CDS.2007 and ERR1203949.contigs.RAST.CDS.1997 and ERR1203949.contigs.RAST.CDS.2002 and ERR1203949.contigs.RAST.CDS.4235 and ERR1203949.contigs.RAST.CDS.3616 and ERR1203949.contigs.RAST.CDS.1836 and ERR1203949.contigs.RAST.CDS.1998 and ERR1203949.contigs.RAST.CDS.1458 and ERR1203949.contigs.RAST.CDS.2008 and unknown gene and ERR1203949.contigs.RAST.CDS.2168 and ERR1203949.contigs.RAST.CDS.2992 and ERR1203949.contigs.RAST.CDS.2723 and ERR1203949.contigs.RAST.CDS.1996 and ERR1203949.contigs.RAST.CDS.1995 and unknown gene and ERR1203949.contigs.RAST.CDS.2022 and ERR1203949.contigs.RAST.CDS.2004 and ERR1203949.contigs.RAST.CDS.1046 and ERR1203949.contigs.RAST.CDS.1986 and ERR1203949.contigs.RAST.CDS.4848 and ERR1203949.contigs.RAST.CDS.4727 and ERR1203949.contigs.RAST.CDS.2012 and unknown gene and ERR1203949.contigs.RAST.CDS.2177 and ERR1203949.contigs.RAST.CDS.1544 and ERR1203949.contigs.RAST.CDS.4171 and ERR1203949.contigs.RAST.CDS.2005 and ERR1203949.contigs.RAST.CDS.4460 and ERR1203949.contigs.RAST.CDS.4920 and ERR1203949.contigs.RAST.CDS.1992 and ERR1203949.contigs.RAST.CDS.4484 and ERR1203949.contigs.RAST.CDS.3229 and ERR1203949.contigs.RAST.CDS.4852 and ERR1203949.contigs.RAST.CDS.2011 and unknown genes and ERR1203949.contigs.RAST.CDS.2013 and ERR1203949.contigs.RAST.CDS.3433 and ERR1203949.contigs.RAST.CDS.2167 and unknown gene and ERR1203949.contigs.RAST.CDS.2991 and ERR1203949.contigs.RAST.CDS.2006 and ERR1203949.contigs.RAST.CDS.2000 and ERR1203949.contigs.RAST.CDS.2020 and ERR1203949.contigs.RAST.CDS.2014 and ERR1203949.contigs.RAST.CDS.3179 and ERR1203949.contigs.RAST.CDS.2169 and ERR1203949.contigs.RAST.CDS.2021 and ERR1203949.contigs.RAST.CDS.2721 and ERR1203949.contigs.RAST.CDS.4850 and ERR1203949.contigs.RAST.CDS.1993 and ERR1203949.contigs.RAST.CDS.3130 and ERR1203949.contigs.RAST.CDS.1988 and ERR1203949.contigs.RAST.CDS.2009 and ERR1203949.contigs.RAST.CDS.2019 and ERR1203949.contigs.RAST.CDS.3030 and ERR1203949.contigs.RAST.CDS.5281 and ERR1203949.contigs.RAST.CDS.2990 and ERR1203949.contigs.RAST.CDS.77 and ERR1203949.contigs.RAST.CDS.3131.
- -> RNA transcription in the cytosol. RNA transcription, encoded by ERR1203949.contigs.RAST.CDS.1037 and ERR1203949.contigs.RAST.CDS.4237 and unknown gene and ERR1203949.contigs.RAST.CDS.1990 and ERR1203949.contigs.RAST.CDS.2101 and ERR1203949.contigs.RAST.CDS.3155 and ERR1203949.contigs.RAST.CDS.1989 and unknown gene and ERR1203949.contigs.RAST.CDS.1819 and unknown genes and ERR1203949.contigs.RAST.CDS.2023 and ERR1203949.contigs.RAST.CDS.307.
Boundary reactions, cytosol, leaves the system: 4-Hydroxy-benzyl alcohol; 5-deoxyribose.
Boundary reactions, extracellular space, both ways: (S)-propane-1,2-diol; meso-2,6-Diaminoheptanedioate; 4-Aminobenzoate; Acetate; Adenine; Adenosine; Adenosylcobalamin; L-alanine; L-arabinose; Arabinotriose; L-arginine; Arsenobetaine; L-asparagine; L-aspartate; Biotin; benzoate; Benzamide; calcium(2+); Cob(I)alamin; Cob(II)alamin; Cadmium; cellobiose; cholesterol; Citrate; Chloride; Carbon dioxide; Co2+; chromate; crotonobetaine; Cu2+; L-cysteine; Cytidine; 2-deoxyadenosine; Deoxycytidine; Deoxyguanosine; Deoxyinosine; Deoxyuridine; Fe2+; Fe3+; Folate; Formate; Fumarate; galactitol; D-Galacturonate; gamma-butyrobetaine; D-glucose; D-glucuronate; L-glutamine; L-glutamate; Glycine; glycine betaine; Glycerol; Guanosine; Oxidized glutathione; Guanine; proton; Hydrogen; Water; Hg2+; L-histidine; Hypoxanthine; L-isoleucine; Indole; Inosine; Isobutyrate, 2-Methylpropanoate; Isocaproate; Isovalerate, 3-Methylbutanoate; potassium; D-lactate; L-lactate; Lactose; L-leucine; L-lysine; Maltose; D-Mannose; mannotriose (beta-1,4); L-methionine; magnesium; Mn2+; Menaquinone 8; Sodium; Nicotinate; Nicotinamide; Ammonium; Nitrate; O2; octadecanoate (n-C18:0); Ornithine; Orotate; Lead; L-phenylalanine; Protoheme; hydrogenphosphate; (R)-Pantothenate; Propionate; Diphosphate; L-proline; Putrescine; Pyridoxamine; Pyridoxal; Pyridoxal 5-phosphate; Pyridoxine; Pyruvate; Raffinose; Riboflavin; L-Rhamnose; L-serine; Siroheme; sulfate; Spermidine; Stachyose; Succinate; Sucrose; Thiamin; L-threonine; Thymidine; L-tryptophan; thiosulfate(2-); tetradecanoate (n-C14:0); L-tyrosine; uracil; Urea; Uridine; L-valine; Xanthine; aldehydo-D-xylose; Zinc.
Boundary reactions, cytosol, both ways: Produced biomass.

Genes: ERR1203949.contigs.RAST.CDS.1969, ERR1203949.contigs.RAST.CDS.5179, ERR1203949.contigs.RAST.CDS.3835, ERR1203949.contigs.RAST.CDS.2899, ERR1203949.contigs.RAST.CDS.2573, ERR1203949.contigs.RAST.CDS.3148, ERR1203949.contigs.RAST.CDS.1732, ERR1203949.contigs.RAST.CDS.4908, ERR1203949.contigs.RAST.CDS.2061, ERR1203949.contigs.RAST.CDS.1413, ERR1203949.contigs.RAST.CDS.1414, ERR1203949.contigs.RAST.CDS.219, ERR1203949.contigs.RAST.CDS.2612, ERR1203949.contigs.RAST.CDS.4352, ERR1203949.contigs.RAST.CDS.1835, ERR1203949.contigs.RAST.CDS.2668, ERR1203949.contigs.RAST.CDS.2174, ERR1203949.contigs.RAST.CDS.4817, ERR1203949.contigs.RAST.CDS.3644, ERR1203949.contigs.RAST.CDS.5159, ERR1203949.contigs.RAST.CDS.3161, ERR1203949.contigs.RAST.CDS.3154, ERR1203949.contigs.RAST.CDS.1987, ERR1203949.contigs.RAST.CDS.2010, ERR1203949.contigs.RAST.CDS.2015, ERR1203949.contigs.RAST.CDS.2724, ERR1203949.contigs.RAST.CDS.1930, ERR1203949.contigs.RAST.CDS.1979, ERR1203949.contigs.RAST.CDS.709, ERR1203949.contigs.RAST.CDS.2003, ERR1203949.contigs.RAST.CDS.2001, ERR1203949.contigs.RAST.CDS.4840, ERR1203949.contigs.RAST.CDS.1083, ERR1203949.contigs.RAST.CDS.4784, ERR1203949.contigs.RAST.CDS.1323, ERR1203949.contigs.RAST.CDS.4851, ERR1203949.contigs.RAST.CDS.1973, ERR1203949.contigs.RAST.CDS.1999, ERR1203949.contigs.RAST.CDS.2024, ERR1203949.contigs.RAST.CDS.2007, ERR1203949.contigs.RAST.CDS.1997, ERR1203949.contigs.RAST.CDS.2002, ERR1203949.contigs.RAST.CDS.4235, ERR1203949.contigs.RAST.CDS.3616, ERR1203949.contigs.RAST.CDS.1836, ERR1203949.contigs.RAST.CDS.1998, ERR1203949.contigs.RAST.CDS.1458, ERR1203949.contigs.RAST.CDS.2008, ERR1203949.contigs.RAST.CDS.2168, ERR1203949.contigs.RAST.CDS.2992, ERR1203949.contigs.RAST.CDS.2723, ERR1203949.contigs.RAST.CDS.1996, ERR1203949.contigs.RAST.CDS.1995, ERR1203949.contigs.RAST.CDS.2022, ERR1203949.contigs.RAST.CDS.2004, ERR1203949.contigs.RAST.CDS.1046, ERR1203949.contigs.RAST.CDS.1986, ERR1203949.contigs.RAST.CDS.4848, ERR1203949.contigs.RAST.CDS.4727, ERR1203949.contigs.RAST.CDS.2012, ERR1203949.contigs.RAST.CDS.2177, ERR1203949.contigs.RAST.CDS.1544, ERR1203949.contigs.RAST.CDS.4171, ERR1203949.contigs.RAST.CDS.2005, ERR1203949.contigs.RAST.CDS.4460, ERR1203949.contigs.RAST.CDS.4920, ERR1203949.contigs.RAST.CDS.1992, ERR1203949.contigs.RAST.CDS.4484, ERR1203949.contigs.RAST.CDS.3229, ERR1203949.contigs.RAST.CDS.4852, ERR1203949.contigs.RAST.CDS.2011, ERR1203949.contigs.RAST.CDS.2013, ERR1203949.contigs.RAST.CDS.3433, ERR1203949.contigs.RAST.CDS.2167, ERR1203949.contigs.RAST.CDS.2991, ERR1203949.contigs.RAST.CDS.2006, ERR1203949.contigs.RAST.CDS.2000, ERR1203949.contigs.RAST.CDS.2020, ERR1203949.contigs.RAST.CDS.2014, ERR1203949.contigs.RAST.CDS.3179, ERR1203949.contigs.RAST.CDS.2169, ERR1203949.contigs.RAST.CDS.2021, ERR1203949.contigs.RAST.CDS.2721, ERR1203949.contigs.RAST.CDS.4850, ERR1203949.contigs.RAST.CDS.1993, ERR1203949.contigs.RAST.CDS.3130, ERR1203949.contigs.RAST.CDS.1988, ERR1203949.contigs.RAST.CDS.2009, ERR1203949.contigs.RAST.CDS.2019, ERR1203949.contigs.RAST.CDS.3030, ERR1203949.contigs.RAST.CDS.5281, ERR1203949.contigs.RAST.CDS.2990, ERR1203949.contigs.RAST.CDS.77, ERR1203949.contigs.RAST.CDS.3131, ERR1203949.contigs.RAST.CDS.1037, ERR1203949.contigs.RAST.CDS.4237, ERR1203949.contigs.RAST.CDS.1990, ERR1203949.contigs.RAST.CDS.2101, ERR1203949.contigs.RAST.CDS.3155, ERR1203949.contigs.RAST.CDS.1989, ERR1203949.contigs.RAST.CDS.1819, ERR1203949.contigs.RAST.CDS.2023, ERR1203949.contigs.RAST.CDS.307

Subsystem: Exchange/demand reaction